EMBL GEMs Skermania piniformis NBRC 15059, a genome-scale metabolic model of Skermania piniformis NBRC 15059: subsystems with one or two reactions
The model file names no subsystems; reactions are grouped by the subsystem or pathway that their identifiers have in BiGG, VMH, KEGG or MetaCyc, so a group may be only a fragment of its pathway.

Benzoate degradation
- CoA + 3-Oxoadipyl-CoA -> Acetyl-CoA + Succinyl-CoA in the cytosol. 3-oxoadipyl-CoA thiolase (EC 2.3.1.174), encoded by WP_066470219.1 or WP_066472839.1 or WP_083530050.1.

Urea cycle and metabolism of amino groups
- 4-Aminobutanal + H2O + NADP+ -> 4-Aminobutanoate + 2 H+ + NADPH in the cytosol. 4-Aminobutyraldehyde:NAD+ oxidoreductase (EC 1.2.1.3), encoded by WP_066467071.1.

Aminosugars metabolism
- N-Acetyl-D-glucosamine 6-phosphate <-> N-Acetyl-D-glucosamine 1-phosphate in the cytosol. Phosphoacetylglucosamine mutase (EC 5.4.2.3), encoded by WP_066468593.1.

Carbohydrate Metabolism
- (S)-2-Acetolactate + H+ -> CO2 + R Acetoin in the cytosol. Acetolactate decarboxylase (EC 4.1.1.5), no gene assigned.

Pyruvate Met
- Acetyl phosphate + H2O -> Acetate + H+ + Phosphate in the cytosol. Acylphosphatase (2) (EC 3.6.1.7), no gene assigned.

Nucleotides
- DAMP + DATP <-> 2 DADP in the cytosol. Adenylate kinase (d form), no gene assigned.
- ATP + H+ + Sulfate -> Adenosine 5'-phosphosulfate + Diphosphate in the cytosol. Sulfate adenylyltransferase (EC 2.7.7.4), encoded by WP_066471799.1 and WP_066471800.1.

Purine synthesis
- Adenosine + GTP -> AMP + GDP + H+ in the cytosol. Adenosine kinase, encoded by WP_066468850.1.
- Adenosine + DGTP -> AMP + DGDP + H+ in the cytosol. Adenosine kinase, encoded by WP_066468850.1.

Transport of unknown mechanism
- Acetamide [extracellular space] <-> Acetamide [cytosol]. Acetamide transport, extracellular, no gene assigned.

Thiamine metabolism
- 5-amino-1-(5-phospho-D-ribosyl)imidazole + 2 H+ -> 4-Amino-5-hydroxymethyl-2-methylpyrimidine + Glycolaldehyde + Phosphate in the cytosol. 4 amino 5 hydroxymethyl 2 methylpyrimidine synthetase, no gene assigned.

IMP Biosynthesis
- 5-amino-1-(5-phospho-D-ribosyl)imidazole + CO2 <-> 5-amino-1-(5-phospho-D-ribosyl)imidazole-4-carboxylate + H+ in the cytosol. Phosphoribosylaminoimidazole carboxylase (EC 4.1.1.21), encoded by (WP_066472958.1 and WP_083530215.1) or (WP_066473034.1 and WP_083530215.1).

Glycerolipid metabolism
- D-Glyceraldehyde + H+ + NADPH -> Glycerol + NADP+ in the cytosol. Alcohol dehydrogenase  glycerol  NADP (EC 1.1.1.72), encoded by WP_066468199.1.
- D-Glyceraldehyde + H2O + NAD+ -> (R)-Glycerate + 2 H+ + NADH in the cytosol. D-Glyceraldehyde dehydrogenase (EC 1.2.1.3), encoded by WP_066467071.1 or WP_066471592.1.

Ubiquinone Biosynthesis
- 2-Demethylmenaquinone 8 + S-Adenosyl-L-methionine + H+ -> S-Adenosyl-L-homocysteine + Menaquinol 8 in the cytosol. S-adenosylmethione:2-demthylmenaquinone methyltransferase (menaquinone 8), encoded by WP_083529721.1.

Starch metabolism
- 199 H2O + Amylose (n=300 repeat units, alpha-1,4-glc) -> 100 D-Glucose + 100 Maltose in the extracellular space. Amylose hydrolysis by alpha-1,4-amylase, encoded by WP_066474344.1.

Alternate Carbon and Nitrogen source, Amines and Polyamines Metabolism
- Betaine aldehyde + H2O + NADP+ -> Glycine betaine + 2 H+ + NADPH in the cytosol. Betaine-aldehyde dehydrogenase (EC 1.2.1.8), encoded by WP_066469252.1 or WP_066474478.1.
- H2O + Choline sulfate -> Choline + H+ + Sulfate in the cytosol. CHOLINE-SULFATASE-RXN (EC 3.1.6.6), encoded by WP_066469049.1.

Transport, ABC system
- ATP [cytosol] + H2O [cytosol] + Choline sulfate [periplasm] -> ADP [cytosol] + H+ [cytosol] + Phosphate [cytosol] + Choline sulfate [cytosol]. Choline sulfate ABC transporter, encoded by WP_066468383.1 and WP_066468389.1 and WP_066468391.1.

Purine metabolism
- ATP + Deoxyguanosine -> ADP + DGMP + H+ in the cytosol. Deoxyguanosine kinase (EC 2.7.1.113, 2.7.1.145, 2.7.1.74), no gene assigned.
- ATP + IDP -> ADP + ITP in the cytosol. Nucleoside diphosphate kinase  ATPIDP (EC 2.7.4.6), encoded by WP_066469228.1.

Folate biosynthesis
- Dihydroneopterin -> Glycolaldehyde + 2 Amino 4 hydroxy 6 hydroxymethyl 7 8 dihydropteridine in the cytosol. Dihydroneopterin aldolase, no gene assigned.
- Chorismate + Ammonium -> 4-amino-4-deoxychorismate + H2O in the cytosol. PABB (EC 2.6.1.85), no gene assigned.

UTP/CTP de novo Synthesis
- (S)-Dihydroorotate + Menaquinone 6 <-> Orotate + Menaquinol 6 in the cytosol. DHORD3 (EC 1.3.3.1), encoded by WP_066469948.1.

Riboflavin metabolism
- GTP + 3 H2O -> Formate + 2 H+ + Diphosphate + 2 5 Diamino 6 hydroxy 4 5 phosphoribosylamino pyrimidine in the cytosol. GTP cyclohydrolase II, encoded by WP_066468213.1.
- H+ + H2O + 2 5 Diamino 6 hydroxy 4 5 phosphoribosylamino pyrimidine -> 5-Amino-6-(5'-phosphoribosylamino)uracil + Ammonium in the cytosol. Diaminohydroxyphosphoribosylaminopyrimidine deaminase, encoded by WP_066468322.1.

Methane metabolism
- Formate + NAD+ -> CO2 + NADH in the cytosol. Formate dehydrogenase (EC 1.2.1.2), encoded by WP_066467592.1 and WP_083530283.1.

Wood Ljungadhl Pathway
- CO2 + H+ + Ferredoxin (reduced form 4:2) -> Formate + Ferredoxin (oxidized form 4:2) in the cytosol. Formate Dehydrogenase(Ferredoxin dependent), encoded by WP_083530256.1.

Photosynthesis
- H+ + NADP+ + 2 Reduced ferredoxin <-> NADPH + 2 Oxidized ferredoxin in the cytosol. Ferredoxin---NADP+ reductase (EC 1.18.1.2), no gene assigned.

One carbon pool by folate
- 5,6,7,8-Tetrahydrofolate + S Aminomethyldihydrolipoylprotein -> 5,10-Methylenetetrahydrofolate + Ammonium + Dihydrolipolprotein in the cytosol. Glycine cleavage complex (EC 2.1.2.10), encoded by WP_066468872.1.

Galactose metabolism
- H2O + Tryptophanyl-beta-D-glucuronide -> D-Glucuronate + H+ + L-Tryptophan in the cytosol. Beta-glucuronidase (tryptophanyl), no gene assigned.
- L-Tryptophan + UDP-D-glucuronate <-> UDP + Tryptophanyl-beta-D-glucuronide in the cytosol. Glucuronosyltransferase (tryptophanyl), no gene assigned.

Glyoxylate and dicarboxylate metabolism
- Glycolate + O2 -> Glyoxylate + Hydrogen peroxide in the cytosol. Glycolate oxidase (EC 1.1.3.15), encoded by WP_066468436.1 or WP_083529976.1.
- Glyoxylate + H2O + NAD+ -> 2 H+ + NADH + Oxalate in the cytosol. Glyoxylate oxidase, encoded by WP_066467071.1 or WP_066471592.1.

Glyoxylate Metabolism
- ATP + (R)-Glycerate -> 3-Phospho-D-glycerate + ADP + H+ in the cytosol. Glycerate kinase (EC 2.7.1.31), encoded by WP_066469295.1.
- ATP + CoA + Oxalate -> AMP + Oxalyl-CoA + Diphosphate in the cytosol. OXACOAL (EC 6.2.1.8), no gene assigned.

Glycogen Metabolism
- 1124 H2O + Glycogen (n=1500 repeat units) (glc alpha 1,4/6 glc) -> 750 D-Glucose + 375 Maltose in the extracellular space. Glycogen hydrolysis by samylases, encoded by WP_066474344.1.

Glutathione metabolism
- 2 Reduced glutathione + Hydrogen peroxide -> Oxidized glutathione + 2 H2O in the cytosol. Glutathione peridoxase (EC 1.11.1.9), encoded by WP_066474300.1.

Putative Transporters
- 3-hydroxycinnamic acid [extracellular space] + H+ [extracellular space] <-> 3-hydroxycinnamic acid [cytosol] + H+ [cytosol]. 3-hydroxycinnamic acid transport via proton symport, reversible, no gene assigned.
- 3-(3-hydroxy-phenyl)propionate [extracellular space] + H+ [extracellular space] <-> 3-(3-hydroxy-phenyl)propionate [cytosol] + H+ [cytosol]. 3-(3-hydroxyphenyl)propionate transport via proton symport, reversible, no gene assigned.

Terpenoid backbone biosynthesis
- Hydroxymethylglutaryl CoA -> Acetoacetate + Acetyl-CoA in the cytosol. Hydroxymethylglutaryl-CoA lyase (EC 4.1.3.4), encoded by WP_066466804.1.

Glycine, serine, alanine, and threonine metabolism
- L-Homoserine + NAD+ <-> L-Aspartate 4-semialdehyde + H+ + NADH in the cytosol. HSDx (EC 1.1.1.3), encoded by WP_066468369.1.

Channel-type facilitator
- Potassium [cytosol] + H+ [extracellular space] -> H+ [cytosol] + Potassium [extracellular space]. Potassium transport out via proton antiport, encoded by WP_066466874.1 or WP_066466875.1 or WP_066466876.1 or WP_066471872.1.
- Nitrite [cytosol] -> Nitrite [extracellular space]. Nitrite transport, extracellular, encoded by WP_066467224.1.

Respiratory chain
- D-Lactate + Menaquinone 6 -> Pyruvate + Menaquinol 6 in the cytosol. LDH D1, no gene assigned.

Starch and sucrose metabolism
- H2O + Maltose -> 2 D-Glucose in the cytosol. Alpha glucosidase (EC 3.2.1.20), encoded by WP_066469241.1.

Fructose and mannose metabolism
- GTP + H+ + D-Mannose 1-phosphate -> GDP-D-mannose + Diphosphate in the cytosol. Mannose 1 phosphate guanylyltransferase (EC 2.7.7.13), encoded by WP_066472931.1.

Inositol phosphate metabolism
- D-Glucose 6-phosphate -> 1D-myo-Inositol 1-phosphate in the cytosol. Myo Inositol 1 phosphate synthase (EC 5.5.1.4), encoded by WP_066473565.1.

Sugar Metabolism
- Maltoheptaose -> Maltooligosyltrehalose in the cytosol. MOTS, encoded by WP_066473203.1.
- H2O + Maltooligosyltrehalose -> Maltopentaose + Trehalose in the cytosol. MOTH, encoded by WP_066473195.1.

NAD Metabolism
- ATP + Deamino-NAD+ + L-Glutamine + H2O -> AMP + L-Glutamate + H+ + NAD+ + Diphosphate in the cytosol. Nicotinate-mononucleotide adenylyltransferase (EC 6.3.5.1), encoded by WP_066474621.1.
- H2O + NMN -> Phosphate + N Ribosylnicotinamide C11H15N2O5 in the cytosol. Nicotinamide ribonucleotide phosphohydrolase (EC 3.1.3.5), no gene assigned.

Other
- H+ + Ammonia <-> Ammonium in the cytosol. Ammomnium proton dissociation, spontaneous (no gene).

Biomass and maintenance functions
- ATP + H2O -> ADP + H+ + Phosphate in the cytosol. Nucleoside-triphosphatase (ATP) (EC 3.6.4.9), encoded by WP_066466869.1 or WP_066469426.1 or WP_083530212.1.
- ATP + H2O -> ADP + H+ + Phosphate in the cytosol. ATP maintenance requirement (EC 3.6.1.15, 3.6.1.3, 3.6.1.5), spontaneous (no gene).

Amino Acid Metabolism
- Glyceraldehyde 3-phosphate + L-Glutamine + Alpha-D-Ribose 5-phosphate -> L-Glutamate + H+ + 3 H2O + Phosphate + Pyridoxal 5'-phosphate in the cytosol. Pyridoxal-5-phosphate synthase, encoded by WP_066468083.1 and WP_066468285.1.
- N2-Acetyl-L-ornithine + L-Glutamate <-> N-Acetyl-L-glutamate + Ornithine in the cytosol. Ornithine transacetylase (EC 2.3.1.35), encoded by WP_066472488.1 or WP_083530061.1.

Photorespiration/Glyoxylate Degredation
- H+ + Oxalate -> CO2 + Formate in the cytosol. Oxalate decarboxylase (EC 4.1.1.2), no gene assigned.

Aromatic Acid Breakdown
- Phenylacetic acid [extracellular space] <-> Phenylacetic acid [periplasm]. Phenylacetic acid transport via outer membrane porin, no gene assigned.

Gluconeogenesis
- H+ + Pyruvate + Lipoamide -> CO2 + S-Acetyldihydrolipoamide in the cytosol. Pyruvate dehydrogenase (lipoamide) (EC 1.2.4.1), encoded by WP_066466850.1.
- CoA + S-Acetyldihydrolipoamide <-> Acetyl-CoA + Dihydrolipoamide in the cytosol. Pyruvate dehydrogenase (dihydrolipoamide) reversible (EC 2.3.1.12), no gene assigned.

Respiration
- ATP + Diphosphate -> ADP + Inorganic triphosphate in the cytosol. Polyphosphate kinase, encoded by WP_066466834.1 or WP_083529847.1.
- ATP + Phosphate -> ADP + Diphosphate in the cytosol. Polyphosphate kinase, encoded by WP_066466834.1.

CoA Biosynthesis
- D-4'-Phosphopantothenate + ATP + L-Cysteine -> N-((R)-4-Phosphopantothenoyl)-L-cysteine + AMP + H+ + Diphosphate in the cytosol. 4'-Phosphopantothenate:L-cysteine ligase (EC 6.3.2.5), encoded by WP_066468180.1.

Calvin cycle/Pentose phosphate pathway
- ATP + D-Ribulose 5-phosphate -> ADP + H+ + D-Ribulose 1,5-bisphosphate in the cytosol. Phosphoribulokinase (EC 2.7.1.19), no gene assigned.

Vitamin B6 metabolism
- O2 + Pyridoxine -> Hydrogen peroxide + Pyridoxal in the cytosol. Pyridoxine oxidase (EC 1.4.3.5), encoded by WP_083530194.1.

Pyridoxine Metabolism
- 2 Hydrogen peroxide + Pyridoxamine -> 2 H2O + Ammonium + 0.5 O2 + Pyridoxal in the cytosol. Pyridoxal oxidase (EC 1.4.3.5), encoded by WP_083530194.1.

Carbon fixation
- O2 + D-Ribulose 1,5-bisphosphate -> 2-Phosphoglycolate + 3-Phospho-D-glycerate + 2 H+ in the cytosol. Ribulose-bisphosphate carboxylase (EC 4.1.1.39), encoded by WP_066469884.1 and WP_066469889.1.

Cofactor Metabolism
- Isochorismate + Succinic semialdehyde -> 2-Succinyl-6-hydroxy-2,4-cyclohexadiene-1-carboxylate + Pyruvate in the cytosol. SHCHCS, encoded by WP_066466708.1.
- Fe2+ + Sirohydrochlorin 2 -> 2 H+ + Siroheme in the cytosol. SHCHF2, encoded by WP_083530081.1.

Oxidoreduction of electron transfer metabolites
- H+ + NADPH + Succinyl-CoA <-> CoA + NADP+ + Succinic semialdehyde in the cytosol. Succinyl-coA reductase (NADPH) (EC 1.2.1.76), encoded by WP_066469913.1.

Cofactor and Prosthetic Group Metabolism
- Hydrogen peroxide + Reduced thioredoxin -> 2 H2O + Oxidized thioredoxin in the cytosol. Hydrogen peroxide reductase (thioredoxin) (EC 1.11.1.16), encoded by WP_066474300.1 or (WP_066473314.1 and WP_066474427.1) or (WP_066474427.1 and WP_083530250.1).

Tryptophan metabolism
- 2-Oxoglutarate + L-Tryptophan <-> L-Glutamate + Indolepyruvate in the cytosol. Tryptophan transaminase (EC 2.6.1.27), encoded by WP_066469485.1.

UREA CYCLE
- 2 H+ + H2O + Urea -> CO2 + 2 Ammonium in the cytosol. Urease (EC 3.5.1.5), encoded by WP_066470637.1 and WP_066470916.1 and WP_083530062.1.